# Cell cycle > interphase > DNA replication > maturation

Organism: Chondrus crispus
Source: MapMan bin assignment (Mercator4 X4, Ensembl Plants 39)

Cell cycle > interphase > DNA replication > maturation > ribonuclease H2 complex (1):
- CHC_T00001238001 (hypothetical protein)

Cell cycle > interphase > DNA replication > maturation > flap structure-specific endonuclease (FEN1) (1):
CHC_T00000005001

Cell cycle > interphase > DNA replication > maturation > DNA ligase (LIG1) (1):
CHC_T00010250001

Cell cycle > interphase > DNA replication > maturation > auxiliary factor (JHS1/DNA2) (1):
- CHC_T00007752001 (hypothetical protein)

Identifier: 13.2.2.4
Parent bin: Cell cycle > interphase > DNA replication
Child terms with annotated genes: Cell cycle > interphase > DNA replication > maturation > ribonuclease H2 complex (1); Cell cycle > interphase > DNA replication > maturation > flap structure-specific endonuclease (FEN1) (1); Cell cycle > interphase > DNA replication > maturation > DNA ligase (LIG1) (1); Cell cycle > interphase > DNA replication > maturation > auxiliary factor (JHS1/DNA2) (1)
